# Autophagy - animal - Trichogramma pretiosum
KEGG pathway tpre04140
Organism: Trichogramma pretiosum (Eukaryotes > Animals > Insects > Hymenoptera)
Projected from a reference pathway through KEGG orthologs, so not all of it need apply to this organism.
Class: Cellular Processes > Transport and catabolism

Interactions and regulation (reference wiring, genes placed by orthology):
  Ilp1 activates chico.
  Ilp1 indirectly activates Ras85D/Ras64B/106654451 [MRAS].
  chico activates Pi3K92E.
  Pi3K92E activates Phosphatidylinositol-3,4,5-trisphosphate by phosphorylation.
  Phosphatidylinositol-3,4,5-trisphosphate activates Pdk1.
  Pdk1 activates Akt by phosphorylation.
  Akt inhibits the complex of gig + Tsc1 by phosphorylation.
  The complex of gig + Tsc1 inhibits Rheb.
  Rheb activates the complex of raptor + Tor + Lst8.
  The complex of raptor + Tor + Lst8 activates Tap42 and 106649977 [RPS6KB]/106651039 [RPS6KB]/106658281 [RPS6KB].
  The complex of raptor + Tor + Lst8 inhibits Atg1 and Atg13 by phosphorylation.
  106649977 [RPS6KB]/106651039 [RPS6KB]/106658281 [RPS6KB] indirectly inhibits chico.
  Tap42 activates mts.
  mts inhibits Atg1 by dephosphorylation.
  Atg1 activates Atg2, Atg17, Atg13, Atg6 and 106656237 [AMBRA1] by phosphorylation.
  Atg1 activates Atg14.
  Atg1 binds Atg101.
  Atg13 activates Atg9, Atg14 and Tango5.
  Atg13 binds Atg17 and Atg101.
  Atg17 activates Atg16.
  Tango5 activates Atg6.
  Atg6 activates Pi3K59F.
  Pi3K59F activates 1-Phosphatidyl-D-myo-inositol by phosphorylation.
  Atg14 binds Atg6.
  Atg2 binds Atg18a/106653774 [WDR45]/106651170 [WDR45].
  Atg18a/106653774 [WDR45]/106651170 [WDR45] activates Atg16.
  106656237 [AMBRA1] activates Atg6 by phosphorylation.
  Ras85D/Ras64B/106654451 [MRAS] indirectly activates Pdk1.
  Pten inhibits Phosphatidylinositol-3,4,5-trisphosphate by dephosphorylation.
  Dsor1 activates rl by phosphorylation.
  rl activates the complex of gig + Tsc1 by phosphorylation.
  Rab8/Rab39 binds GDP.
  Rab8/Rab39 binds GTP.
  Rab8/Rab39 activates ref(2)P.
  sima indirectly activates BNIP3.
  BNIP3 inhibits Rheb and 106650747 [BCL2L1].
  106650747 [BCL2L1] inhibits Atg6.
  The complex of RagA-B + RagC-D activates the complex of raptor + Tor + Lst8.
  Lst8 binds Tor.
  Lkb1 activates AMPKalpha by phosphorylation.
  AMPKalpha activates the complex of gig + Tsc1 by phosphorylation.
  AMPKalpha inhibits raptor by phosphorylation.
  raptor binds Tor.
  Pka-C1/106650227 [PKA] inhibits AMPKalpha, Atg1, Atg13 and Atg8a/106650376 [MAP1LC] by phosphorylation.
  Itpr inhibits Atg6.
  TP53INP activates Tango5 and Atg8a/106650376 [MAP1LC].
  Syx17 activates Atg14.
  106654203 [SUPT20H] activates Atg9.
  EndoB activates Uvrag and Atg9.
  Uvrag indirectly inhibits Atg14.
  Uvrag activates Rubicon and Atg6.
  Rubicon indirectly inhibits Pi3K59F.
  Ire1 indirectly activates bsk.
  bsk inhibits 106650747 [BCL2L1] by phosphorylation.
  Gcn2 activates eIF2alpha by phosphorylation.
  106660220 [DAPK] activates Atg6 by phosphorylation.
  106653170 [HMGB1] activates Atg6.
  Vps15 activates Pi3K59F.
  106654902 [MTMR3_4] inhibits 1-Phosphatidyl-1D-myo-inositol 3-phosphate by dephosphorylation.
  1-Phosphatidyl-1D-myo-inositol 3-phosphate activates Atg18a/106653774 [WDR45]/106651170 [WDR45] and 106648007 [ZFYVE1].
  EDTP inhibits 1-Phosphatidyl-1D-myo-inositol 3-phosphate by dephosphorylation.
  Atg7 activates Atg12 and Atg8a/106650376 [MAP1LC].
  Atg12 binds Atg5.
  Atg10 activates Atg12.
  Atg16 binds the complex of Atg5 + Atg12.
  The complex of Atg12 + Atg5 + Atg16 activates Atg3.
  The complex of Atg12 + Atg5 + Atg16 indirectly activates Atg8a/106650376 [MAP1LC].
  Atg3 activates Atg8a/106650376 [MAP1LC].
  Atg4a activates Atg8a/106650376 [MAP1LC].
  Phosphatidylethanolamine binds Atg8a/106650376 [MAP1LC].
  Atg8a/106650376 [MAP1LC] binds ref(2)P.
  ref(2)P binds 106651582 [RP-L40e] group (106651582 [RP-L40e], 106652103 [RP-L40e], 106652106 [RP-L40e], 106649674 [RP-L40e], 106657983 [RP-L40e], 106648681 [RP-S27Ae], 106652285 [RP-S27Ae], Ubi-p63E).
  Syx17 binds Snap29.
  Ykt6 binds Snap29.
  Snap29 binds Syx7.
  Atg8a/106650376 [MAP1LC] binds Epg5, Plekhm1, Vps11 group (Vps11, Vps16A, dor, car, Vps39, lt), Bruce and Grasp65.
  Epg5 binds Rab7.
  Grasp65 binds 106658246 [LAMP1_2].
  Vps11 group binds Rab7.
  Plekhm1 binds Rab7.

Genes:
  Ilp1 (106650337): LIRP [K04526]
  chico (106649838): mucin-17 isoform X1 [K16172]
  Pi3K92E (106653702): phosphatidylinositol 4,5-bisphosphate 3-kinase catalytic subunit delta isoform [K00922; EC 2.7.1.153]
  Pdk1 (106652644): 3-phosphoinositide-dependent protein kinase 1 [K06276; EC 2.7.11.1]
  Akt (106653754): RAC-beta serine/threonine-protein kinase-like [K04456; EC 2.7.11.1]
  Pten (106650074): phosphatidylinositol 3,4,5-trisphosphate 3-phosphatase and dual-specificity protein phosphatase PTEN isoform X1 [K01110; EC 3.1.3.16, 3.1.3.48, 3.1.3.67]
  Ras85D (106652054): ras-like protein 1 [K07827]
  106654451: ras-related protein M-Ras-like [K07831]
  Ras64B (106648409): ras-like protein 2 [K07830]
  Dsor1 (106654915): dual specificity mitogen-activated protein kinase kinase dSOR1 isoform X1 [K04368; EC 2.7.12.2]
  rl (106649856): mitogen-activated protein kinase 1 [K04371; EC 2.7.11.24]
  sima (106656220): protein similar-like [K08268]
  gig (106648369): tuberin [K07207]
  Tsc1 (106655060): hamartin [K07206]
  BNIP3 (106648785): BCL2/adenovirus E1B 19 kDa protein-interacting protein 3 isoform X1 [K15464]
  Rheb (106652490): GTP-binding protein Rheb homolog [K07208]
  raptor (106657689): regulatory-associated protein of mTOR [K07204]
  Tor (106650551): serine/threonine-protein kinase mTOR isoform X2 [K07203; EC 2.7.11.1]
  Lst8 (106648336): target of rapamycin complex subunit lst8 [K08266]
  106649977: ribosomal protein S6 kinase beta-2-like isoform X1 [K04688; EC 2.7.11.1]
  106651039: ribosomal protein S6 kinase beta-1-like [K04688; EC 2.7.11.1]
  106658281: ribosomal protein S6 kinase beta-1-like [K04688; EC 2.7.11.1]
  Tap42 (106658369): immunoglobulin-binding protein 1b [K17606]
  mts (106658269): serine/threonine-protein phosphatase 2A catalytic subunit alpha isoform [K04382; EC 3.1.3.16]
  Atg1 (106655522): serine/threonine-protein kinase ULK2 [K08269; EC 2.7.11.1]
  Atg13 (106654412): autophagy-related protein 13 homolog [K08331]
  Atg101 (106651437): autophagy-related protein 101 [K19730]
  Atg17 (106660204): RB1-inducible coiled-coil protein 1 isoform X1 [K17589]
  Atg2 (106656253): autophagy-related protein 2 homolog A [K17906]
  Atg18a (106657974): WD repeat domain phosphoinositide-interacting protein 2 isoform X1 [K17908]
  106653774: WD repeat domain phosphoinositide-interacting protein 3 [K22991]
  106651170: WD repeat domain phosphoinositide-interacting protein 4-like [K22991]
  Atg9 (106655833): autophagy-related protein 9A [K17907]
  106654203: ras guanine nucleotide exchange factor R isoform X1 [K21245]
  Rab8 (106648221): ras-related protein Rab-8A [K07901]
  Rab39 (106650504): ras-related protein Rab-39B [K07925]
  ref(2)P (106656767): sequestosome-1 [K14381]
  IKKepsilon (106659803): inhibitor of nuclear factor kappa-B kinase subunit epsilon [K05410; EC 2.7.11.10]
  Rab1 (106657660): ras-related protein Rab-1A [K07874]
  RagA-B (106654654): ras-related GTP-binding protein A [K16185]
  RagC-D (106651561): ras-related GTP-binding protein C [K16186]
  Lkb1 (106654632): serine/threonine-protein kinase STK11-like isoform X1 [K07298; EC 2.7.11.1]
  AMPKalpha (106649866): 5'-AMP-activated protein kinase catalytic subunit alpha-2 [K07198; EC 2.7.11.31]
  Pka-C1 (106652108): cAMP-dependent protein kinase catalytic subunit [K04345; EC 2.7.11.11]
  106650227: cAMP-dependent protein kinase catalytic subunit beta-like [K04345; EC 2.7.11.11]
  bsk (106656715): stress-activated protein kinase JNK [K04440; EC 2.7.11.24]
  106650747: uncharacterized protein LOC106650747 [K04570]
  Atg6 (106653836): beclin-1-like protein [K08334]
  Vps15 (106658628): phosphoinositide 3-kinase regulatory subunit 4 [K08333; EC 2.7.11.1]
  Pi3K59F (106654946): phosphatidylinositol 3-kinase catalytic subunit type 3 [K00914; EC 2.7.1.137]
  Atg14 (106652288): beclin 1-associated autophagy-related key regulator [K17889]
  106656237: uncharacterized protein LOC106656237 isoform X1 [K17985]
  TP53INP (106659617): GATA zinc finger domain-containing protein 10-like isoform X1 [K21247]
  Tango5 (106658931): vacuole membrane protein 1 isoform X1 [K21248]
  Syx17 (106649814): syntaxin-17 [K08491]
  Uvrag (106659048): UV radiation resistance-associated gene protein isoform X1 [K21249]
  EndoB (106654450): endophilin-B1 isoform X1 [K11248]
  Rubicon (106659540): run domain Beclin-1-interacting and cysteine-rich domain-containing protein [K19330]
  Ire1 (106648212): serine/threonine-protein kinase/endoribonuclease IRE1 [K08852; EC 2.7.11.1, 3.1.26.-]
  Itpr (106659907): inositol 1,4,5-trisphosphate receptor [K04958]
  106660220: death-associated protein kinase 1-like [K08803; EC 2.7.11.1]
  106653170: high mobility group protein DSP1-like isoform X1 [K10802]
  Gcn2 (106652200): eIF-2-alpha kinase GCN2 [K16196; EC 2.7.11.1]
  eIF2alpha (106656184): eukaryotic translation initiation factor 2 subunit 1 [K03237]
  106654902: myotubularin-related protein 3 [K18082; EC 3.1.3.48, 3.1.3.64, 3.1.3.95]
  EDTP (106657851): myotubularin-related protein 14 [K18086; EC 3.1.3.64, 3.1.3.95]
  106648007: zinc finger FYVE domain-containing protein 1-like [K17603]
  Atg12 (106648413): autophagy protein 12-like [K08336]
  Atg5 (106650205): autophagy protein 5 [K08339]
  Atg16 (106651581): autophagy-related protein 16-1 isoform X1 [K17890]
  Atg7 (106651449): ubiquitin-like modifier-activating enzyme ATG7 [K08337]
  Atg10 (106657780): ubiquitin-like-conjugating enzyme ATG10 [K17888]
  Atg3 (106656721): ubiquitin-like-conjugating enzyme ATG3 [K08343]
  Atg8a (106650706): gamma-aminobutyric acid receptor-associated protein [K08341]
  106650376: microtubule-associated proteins 1A/1B light chain 3A-like [K10435]
  Atg4a (106660358): cysteine protease ATG4A-like isoform X1 [K08342; EC 3.4.22.-]
  106651582: ubiquitin-60S ribosomal protein L40 [K02927]
  106652103: ubiquitin-like [K02927]
  106652106: ubiquitin-like [K02927]
  106649674: ubiquitin-60S ribosomal protein L40 [K02927]
  106657983: ubiquitin-60S ribosomal protein L40 [K02927]
  106648681: ubiquitin-40S ribosomal protein S27a [K02977]
  106652285: ubiquitin-40S ribosomal protein S27a-like [K02977]
  Ubi-p63E (106648601): polyubiquitin-A [K08770]
  Snap29 (106650827): synaptosomal-associated protein 29 [K08509]
  Ykt6 (106655357): synaptobrevin homolog YKT6 [K08516]
  Syx7 (106648861): syntaxin-12 [K08488]
  Epg5 (106659004): ectopic P granules protein 5 homolog isoform X1 [K23883]
  Plekhm1 (106649789): uncharacterized protein LOC106649789 [K23282]
  Vps11 (106655764): vacuolar protein sorting-associated protein 11 homolog [K20179]
  Vps16A (106652527): vacuolar protein sorting-associated protein 16 homolog [K20180]
  dor (106652037): vacuolar protein sorting-associated protein 18 homolog [K20181]
  car (106650511): vacuolar protein sorting-associated protein 33A [K20182]
  Vps39 (106648836): vam6/Vps39-like protein [K20183]
  lt (106649863): vacuolar protein sorting-associated protein 41 homolog isoform X1 [K20184]
  Bruce (106654447): baculoviral IAP repeat-containing protein 6 isoform X3 [K10586; EC 2.3.2.23]
  Grasp65 (106655744): Golgi reassembly-stacking protein 2 [K26797]
  Rab7 (106654457): ras-related protein rab7 [K07897; EC 3.6.5.2]
  106658246: lysosome-associated membrane glycoprotein 1-like [K06528]
  106648925: lysosomal aspartic protease-like [K01379; EC 3.4.23.5]
  106648926: lysosomal aspartic protease-like [K01379; EC 3.4.23.5]
  106656898: cathepsin L1-like [K01365; EC 3.4.22.15]
  106657044: cathepsin L1-like [K01365; EC 3.4.22.15]
  106657045: cathepsin L-like [K01365; EC 3.4.22.15]
